A KEGG organism pathway
Organism: Marivita sp. tig00000067 (Prokaryotes > Bacteria > Alphaproteobacteria > Marivita)
Derived from the reference map by orthology, which does not show that the pathway is active here.

## Reaction sequence 1
1) GTP => (8S)-3',8-Cyclo-7,8-dihydroguanosine 5'-triphosphate. GTP + S-Adenosyl-L-methionine + Reduced acceptor <=> (8S)-3',8-Cyclo-7,8-dihydroguanosine 5'-triphosphate + 5'-Deoxyadenosine + L-Methionine + Acceptor (R09394, EC 4.1.99.22). Catalysed by GTP 3',8-cyclase: moaA (ACMVPR_04120).
2) (8S)-3',8-Cyclo-7,8-dihydroguanosine 5'-triphosphate => Precursor Z. (8S)-3',8-Cyclo-7,8-dihydroguanosine 5'-triphosphate + H2O <=> Precursor Z + Diphosphate (R11372, EC 4.6.1.17). Catalysed by cyclic pyranopterin monophosphate synthase: moaC (ACMVPR_07585).
3) Precursor Z => Molybdopterin. Precursor Z + 2 Thiocarboxy-[sulfur-carrier protein] <=> Molybdopterin + 2 Sulfur-carrier protein (R09395, EC 2.8.1.12). Catalysed by molybdopterin synthase catalytic subunit: ACMVPR_19780.
4) Molybdopterin => Adenylated molybdopterin. ATP + Molybdopterin <=> Diphosphate + Adenylated molybdopterin (R09726, EC 2.7.7.75). Catalysed by molybdopterin adenylyltransferase: moaB (ACMVPR_18920).
5) Adenylated molybdopterin => Molybdoenzyme molybdenum cofactor. Adenylated molybdopterin + Molybdate <=> Molybdoenzyme molybdenum cofactor + AMP + H2O (R09735, EC 2.10.1.1). Catalysed by molybdopterin molybdotransferase: glp (ACMVPR_07590), glp (ACMVPR_16205).

## Reaction sequence 2 (genes listed for only part of it)
1) GTP => Formamidopyrimidine nucleoside triphosphate. GTP + H2O <=> Formamidopyrimidine nucleoside triphosphate (R00428, EC 3.5.4.16). Catalysed by GTP cyclohydrolase IB: folE2 (ACMVPR_01680).
2) Formamidopyrimidine nucleoside triphosphate => 2,5-Diaminopyrimidine nucleoside triphosphate. Formamidopyrimidine nucleoside triphosphate + H2O <=> 2,5-Diaminopyrimidine nucleoside triphosphate + Formate (R05046, EC 3.5.4.16). Catalysed by GTP cyclohydrolase IB: folE2.
3) 2,5-Diaminopyrimidine nucleoside triphosphate <=> 2,5-Diamino-6-(5'-triphosphoryl-3',4'-trihydroxy-2'-oxopentyl)-amino-4-oxopyrimidine (R05048, EC 3.5.4.16). Catalysed by GTP cyclohydrolase IB: folE2.
4) 2,5-Diamino-6-(5'-triphosphoryl-3',4'-trihydroxy-2'-oxopentyl)-amino-4-oxopyrimidine => 7,8-Dihydroneopterin 3'-triphosphate. 7,8-Dihydroneopterin 3'-triphosphate + H2O <=> 2,5-Diamino-6-(5'-triphosphoryl-3',4'-trihydroxy-2'-oxopentyl)-amino-4-oxopyrimidine (R04639, EC 3.5.4.16). Catalysed by GTP cyclohydrolase IB: folE2.
5) 7,8-Dihydroneopterin 3'-triphosphate => Dihydroneopterin phosphate. Reaction R04638. No gene is listed for this step.
6) Dihydroneopterin phosphate => 7,8-Dihydroneopterin. Reaction R04621. No gene is listed for this step.
7) 7,8-Dihydroneopterin => 6-(Hydroxymethyl)-7,8-dihydropterin. 7,8-Dihydroneopterin <=> Glycolaldehyde + 6-(Hydroxymethyl)-7,8-dihydropterin (R03504, EC 4.1.2.25). Catalysed by 7,8-dihydroneopterin aldolase/epimerase/oxygenase: ACMVPR_02335.
8) 6-(Hydroxymethyl)-7,8-dihydropterin => 6-Hydroxymethyl-7,8-dihydropterin diphosphate. ATP + 6-(Hydroxymethyl)-7,8-dihydropterin <=> AMP + 6-Hydroxymethyl-7,8-dihydropterin diphosphate (R03503, EC 2.7.6.3). Catalysed by 2-amino-4-hydroxy-6-hydroxymethyldihydropteridine diphosphokinase: folK (ACMVPR_19855).
9) From the product of step 7: 6-(Hydroxymethyl)-7,8-dihydropterin => Dihydropteroate. 6-(Hydroxymethyl)-7,8-dihydropterin + 4-Aminobenzoate <=> Dihydropteroate + H2O (R03066, EC 2.5.1.15). Catalysed by dihydropteroate synthase: folP (ACMVPR_02330).
10) From the product of step 8: 6-Hydroxymethyl-7,8-dihydropterin diphosphate => Dihydropteroate. 6-Hydroxymethyl-7,8-dihydropterin diphosphate + 4-Aminobenzoate <=> Diphosphate + Dihydropteroate (R03067, EC 2.5.1.15). Catalysed by dihydropteroate synthase: folP.
11) Dihydropteroate => Dihydrofolate. ATP + Dihydropteroate + L-Glutamate <=> ADP + Orthophosphate + Dihydrofolate (R02237, EC 6.3.2.12, 6.3.2.17). Catalysed by dihydrofolate synthase / folylpolyglutamate synthase: ACMVPR_19695.
12) Dihydrofolate <=> Tetrahydrofolate. Reaction R00936 or R00939. No gene is listed for this step.

## Further reactions
GTP => 2,5-Diamino-6-(5-phospho-D-ribosylamino)pyrimidin-4(3H)-one. GTP + 4 H2O <=> Formate + 2,5-Diamino-6-(5-phospho-D-ribosylamino)pyrimidin-4(3H)-one + 2 Orthophosphate (R00425, EC 3.5.4.25). Catalysed by GTP cyclohydrolase II: ribA (ACMVPR_19535); 3,4-dihydroxy 2-butanone 4-phosphate synthase / GTP cyclohydrolase II: ribB (ACMVPR_01880).
7,8-Dihydroneopterin => 7,8-Dihydroxanthopterin. 7,8-Dihydroneopterin + Oxygen <=> 7,8-Dihydroxanthopterin + Formate + Glycolaldehyde (R11037, EC 1.13.11.81). Catalysed by 7,8-dihydroneopterin aldolase/epimerase/oxygenase: ACMVPR_02335.
7,8-Dihydroneopterin <=> 7,8-Dihydromonapterin (R11073, EC 5.1.99.8). Catalysed by 7,8-dihydroneopterin aldolase/epimerase/oxygenase: ACMVPR_02335.
Tetrahydrofolate <=> THF-L-glutamate. ATP + Tetrahydrofolate + L-Glutamate <=> ADP + Orthophosphate + THF-L-glutamate (R00942, EC 6.3.2.17). Catalysed by dihydrofolate synthase / folylpolyglutamate synthase: ACMVPR_19695.
4a-Hydroxytetrahydrobiopterin => Dihydrobiopterin. 4a-Hydroxytetrahydrobiopterin <=> Dihydrobiopterin + H2O (R04734, EC 4.2.1.96). Catalysed by 4a-hydroxytetrahydrobiopterin dehydratase: ACMVPR_19595.
Molybdoenzyme molybdenum cofactor => Guanylyl molybdenum cofactor. Molybdoenzyme molybdenum cofactor + GTP <=> Guanylyl molybdenum cofactor + Diphosphate (R11581, EC 2.7.7.77). Catalysed by molybdenum cofactor guanylyltransferase: mobA (ACMVPR_16215).
THF-polyglutamate <=> THF-polyglutamate. ATP + THF-polyglutamate(n) + L-Glutamate <=> ADP + Orthophosphate + THF-polyglutamate(n+1) (R04241, EC 6.3.2.17). Catalysed by dihydrofolate synthase / folylpolyglutamate synthase: ACMVPR_19695.

Name of this pathway: Folate biosynthesis - Marivita sp. tig00000067
KEGG pathway matg00790
Class: Metabolism > Metabolism of cofactors and vitamins

## Modules complete in this genome
Molybdenum cofactor biosynthesis, GTP => molybdenum cofactor (M00880)
